Carbohydrate-active enzymes of one genome, by CAZy family (locus or protein name [GenBank protein]).
Glycoside Hydrolases (GH) in 39 proteins; GlycosylTransferases (GT) in 41 proteins; Polysaccharide Lyases (PL) in 3 proteins; Carbohydrate Esterases (CE) in 4 proteins; Auxiliary Activitys (AA) in 1 proteins; Carbohydrate-Binding Modules (CBM) in 13 proteins

GH3 (2): EGY27_24155 [AYZ85801.1]; EGY27_15890 (BglX) [AYZ84269.1]
GH13 (3): EGY27_18880 [AYZ84812.1]; EGY27_18885 (TreS) [AYZ84813.1]; EGY27_18940 [AYZ84824.1]
GH17+GT2 (1): EGY27_13030 [AYZ83725.1]
GH18+CBM12 (1): EGY27_19850 [AYZ84992.1]
GH19 (5): EGY27_16630 [AYZ84397.1]; EGY27_31780 [AYZ87229.1]; EGY27_01805 [AYZ81639.1]; EGY27_10050 [AYZ83182.1]; EGY27_30660 [AYZ87024.1]
GH23 (3): EGY27_24235 [AYZ85815.1]; EGY27_23430 [AYZ85663.1]; EGY27_28305 (MltF) [AYZ86578.1]
GH23+CBM50+CBM50+CBM50 (1): EGY27_16755 [AYZ84420.1]
GH24 (4): EGY27_07705 [AYZ82742.1]; EGY27_12185 [AYZ83564.1]; EGY27_18045 [AYZ84654.1]; EGY27_22705 [AYZ85532.1]
GH39 (1): EGY27_19495 [AYZ84926.1]
GH50 (1): EGY27_12390 [AYZ83604.1]
GH73 (1): EGY27_12600 (FlgJ) [AYZ83646.1]
GH77 (1): EGY27_18945 (MalQ) [AYZ84825.1]
GH102 (1): EGY27_13330 [AYZ83783.1]
GH103 (4): EGY27_29805 (MltB) [AYZ86861.1]; EGY27_07945 [AYZ82790.1]; EGY27_13070 [AYZ83733.1]; EGY27_29765 [AYZ86853.1]
GH166+CE21 (1): EGY27_24560 [AYZ85876.1]
GH186 (1): EGY27_03515 [AYZ81959.1]
GHnc (5): EGY27_19455 [AYZ84918.1]; EGY27_06805 [AYZ82578.1]; EGY27_22670 [AYZ85525.1]; EGY27_23935 (MltG) [AYZ87985.1]; EGY27_29800 [AYZ86860.1]
GT1 (1): EGY27_26810 [AYZ86290.1]
GT2 (9): EGY27_12215 [AYZ83570.1]; EGY27_12845 [AYZ83693.1]; EGY27_27195 [AYZ86365.1]; EGY27_03520 [AYZ81960.1]; EGY27_19475 [AYZ84922.1]; EGY27_12630 [AYZ83652.1]; EGY27_27130 [AYZ88009.1]; EGY27_04865 [AYZ82221.1]; EGY27_03930 [AYZ82040.1]
GT4 (15): EGY27_24535 [AYZ85871.1]; EGY27_08635 [AYZ82921.1]; EGY27_19500 [AYZ84927.1]; EGY27_25000 [AYZ85951.1]; EGY27_01060 [AYZ81504.1]; EGY27_03910 [AYZ82037.1]; EGY27_25395 [AYZ86024.1]; EGY27_01090 [AYZ81510.1]; EGY27_10295 [AYZ83226.1]; EGY27_19505 [AYZ84928.1]; EGY27_03880 [AYZ82031.1]; EGY27_01095 [AYZ81511.1]; EGY27_01055 [AYZ81503.1]; EGY27_19490 [AYZ84925.1]; EGY27_01100 [AYZ81512.1]
GT5 (1): EGY27_18955 (GlgA) [AYZ84827.1]
GT9 (2): EGY27_03870 (WaaF) [AYZ82029.1]; EGY27_03875 (WaaC) [AYZ82030.1]
GT19 (1): EGY27_27680 [AYZ86457.1]
GT28 (1): EGY27_08110 (MurG) [AYZ82821.1]
GT30 (1): EGY27_03990 [AYZ82052.1]
GT35 (1): EGY27_18840 [AYZ84804.1]
GT51 (3): EGY27_33090 (MtgA) [AYZ87485.1]; EGY27_05495 (MrcB) [AYZ82338.1]; EGY27_03690 [AYZ81993.1]
GT83 (1): EGY27_27210 [AYZ86368.1]
GT104 (1): EGY27_23360 (EarP) [AYZ85652.1]
GT119 (2): EGY27_08105 (FtsW) [AYZ82820.1]; EGY27_29810 (RodA) [AYZ88026.1]
GT121 (1): EGY27_03935 [AYZ82041.1]
PL5 (1): EGY27_27160 [AYZ86358.1]
PL7 (2): EGY27_16200 [AYZ84327.1]; EGY27_13050 [AYZ83729.1]
CE4 (1): EGY27_14790 (PuuE) [AYZ84058.1]
CE9 (1): EGY27_28270 (NagA) [AYZ86571.1]
CE11 (1): EGY27_08140 [AYZ82827.1]
AA10+CBM73 (1): EGY27_10345 [AYZ83235.1]
CBM48+GH13 (3): EGY27_18930 (GlgX) [AYZ84822.1]; EGY27_18890 (GlgB) [AYZ84814.1]; EGY27_18950 (TreZ) [AYZ84826.1]
CBM50 (5): EGY27_27580 [AYZ86438.1]; EGY27_00365 [AYZ81372.1]; EGY27_04205 [AYZ82093.1]; EGY27_02825 (LysM) [AYZ81829.1]; EGY27_04330 [AYZ82116.1]
CBMnc+CBM22 (1): EGY27_22615 [AYZ85514.1]

The entry described above is Pseudomonas aeruginosa FDAARGOS_570.